Organism: Brachypodium distachyon
Source: MapMan bin assignment (PLAZA 5.0)

Genes assigned to this bin (1):
- LOC100841662 (protein MAINTENANCE OF PSII UNDER HIGH LIGHT 1)

MapMan bin: Photosynthesis > photophosphorylation > photosystem II > repair and reassembly cycle > photoprotective factor (MPH1)
Identifier: 1.1.1.4.5
Parent bin: Photosynthesis > photophosphorylation > photosystem II > repair and reassembly cycle
